Organism: Cucumis sativus
Source: MapMan bin assignment (MapMan store resource 536)

Phosphatidylinositol 3-kinase component VPS34/PI3K (1):
csav3_2g024650

Regulatory component VPS30/ATG6 (1):
csav3_6g008300

Auxiliary ATG6-stability component TRAF1 (1):
csav3_3g012500

Regulatory kinase component VPS15 (1):
csav3_1g039890

Complex-I component ATG14 (1):
csav3_2g033570

Complex-II component VPS38/UVRAG (1):
csav3_2g011600

MapMan bin: Protein homeostasis > autophagy > nucleation complexes
Identifier: 19.3.2
Parent bin: Protein homeostasis > autophagy
Child terms with annotated genes: Protein homeostasis > autophagy > nucleation complexes > phosphatidylinositol 3-kinase component VPS34/PI3K (1); Protein homeostasis > autophagy > nucleation complexes > regulatory component VPS30/ATG6 (1); Protein homeostasis > autophagy > nucleation complexes > auxiliary ATG6-stability component TRAF1 (1); Protein homeostasis > autophagy > nucleation complexes > regulatory kinase component VPS15 (1); Protein homeostasis > autophagy > nucleation complexes > complex-I component ATG14 (1); Protein homeostasis > autophagy > nucleation complexes > complex-II component VPS38/UVRAG (1)
